L-arginine biosynthesis in Athelia psychrophila

Class: Amino-acid biosynthesis. Proteins placed by automatic annotation (unreviewed entries).

Sub-pathway: N(2)-acetyl-L-ornithine from L-glutamate
Step 1 of 4: amino-acid N-acetyltransferase (EC 2.3.1.1). Genes: FIBSPDRAFT_203336 (A0A165ZG87)
  L-glutamate + acetyl-CoA = N-acetyl-L-glutamate + CoA + H(+) [RHEA:24292]
Step 1 of 4: amino-acid N-acetyltransferase (EC 2.3.1.1); glutamate N-acetyltransferase (EC 2.3.1.35). Genes: FIBSPDRAFT_959629 (A0A166DC57), FIBSPDRAFT_912781 (A0A166DC86)
  L-glutamate + acetyl-CoA = N-acetyl-L-glutamate + CoA + H(+) [RHEA:24292]
  N(2)-acetyl-L-ornithine + L-glutamate = N-acetyl-L-glutamate + L-ornithine [RHEA:15349]

Not placed at a step:
Other members. Genes: FIBSPDRAFT_856827 (A0A166N4A8), FIBSPDRAFT_907962 (A0A166TCC1)
